One subsystem of Gut microbiome atlas model msp_0599, a genome-scale metabolic model of unclassified Prevotella (metagenomic species pangenome msp_0599): 3 reactions.
The model file names no subsystems; reactions are grouped by the subsystem or pathway that their identifiers have in BiGG, VMH, KEGG or MetaCyc, so a group may be only a fragment of its pathway.

reaction | equation | compartment | EC | gene rule | PMID
(S)-3-Hydroxy-3-methylglutaryl-CoA acetoacetate-lyase | HMG-CoA <-> Acetyl-CoA + Acetoacetate | cytosol | 4.1.3.4 | - | -
Succinyl-CoA:3-oxo-acid CoA-transferase | Succinyl-CoA + Acetoacetate <-> Succinate + Acetoacetyl-CoA | cytosol | 2.8.3.5 | - | -
(R)-3-Hydroxybutanoate:NAD+ oxidoreductase | NAD + (R)-3-Hydroxybutanoate <-> NADH + H+ + Acetoacetate | cytosol | 1.1.1.30 | - | -

Subsystem: Synthesis and degradation of ketone bodies